A KEGG organism pathway
Organism: Couchioplanes caeruleus (Prokaryotes > Bacteria > Actinomycetota > Couchioplanes)
Derived from the reference map by orthology, which does not show that the pathway is active here.

## Reactions
* dTDP-glucose => dTDP-4-oxo-6-deoxy-D-glucose. dTDP-glucose <=> dTDP-4-oxo-6-deoxy-D-glucose + H2O (R06513, EC 4.2.1.46). Catalysed by dTDP-glucose 4,6-dehydratase: COUCH_01455, rfbB (COUCH_16100), rfbB (COUCH_18380).
* dTDP-4-oxo-6-deoxy-D-glucose => dTDP-3,4-dioxo-2,6-dideoxy-D-glucose. dTDP-4-oxo-6-deoxy-D-glucose <=> dTDP-3,4-dioxo-2,6-dideoxy-D-glucose + H2O (R05518, EC 4.2.1.159). Catalysed by dTDP-4-dehydro-6-deoxy-alpha-D-glucopyranose 2,3-dehydratase: COUCH_16050.

Name of this pathway: Biosynthesis of vancomycin group antibiotics - Couchioplanes caeruleus
KEGG pathway ccaz01055
Class: Metabolism > Metabolism of terpenoids and polyketides
